EMBL GEMs Lamprocystis purpurea DSM 4197, a genome-scale metabolic model of Lamprocystis purpurea DSM 4197: subsystems with one or two reactions
The model file names no subsystems; reactions are grouped by the subsystem or pathway that their identifiers have in BiGG, VMH, KEGG or MetaCyc, so a group may be only a fragment of its pathway.

1. 2 succinyl 6 hydroxy 2 4 cyclohexadiene 1 carboxylate synthase, EC 2.2.1.9, 2.5.1.64, 4.1.1.71
   2-Oxoglutarate + H+ + Isochorismate → 2-Succinyl-6-hydroxy-2,4-cyclohexadiene-1-carboxylate + CO2 + Pyruvate  (cytosol)
   Genes: WP_020504979.1
Subsystem: Ubiquinone and other terpenoid-quinone biosynthesis

1. 3-oxoadipate CoA-transferase, EC 2.8.3.6
   Succinyl-CoA + 3-Oxoadipate → 3-Oxoadipyl-CoA + Succinate  (cytosol)
Subsystem: Aromatic Compounds Degradation, B Ketoadipate pathway

1. 3-oxoadipyl-CoA thiolase, EC 2.3.1.174
   CoA + 3-Oxoadipyl-CoA → Acetyl-CoA + Succinyl-CoA  (cytosol)
   Genes: WP_020505837.1 or WP_020506577.1
Subsystem: Benzoate degradation

1. 4-Aminobutyraldehyde:NAD+ oxidoreductase, EC 1.2.1.3
   4-Aminobutanal + H2O + NADP+ → 4-Aminobutanoate + 2 H+ + NADPH  (cytosol)
   Genes: WP_020507448.1
Subsystem: Urea cycle and metabolism of amino groups

1. Phosphoacetylglucosamine mutase, EC 5.4.2.3
   N-Acetyl-D-glucosamine 6-phosphate ⇌ N-Acetyl-D-glucosamine 1-phosphate  (cytosol)
Subsystem: Aminosugars metabolism

1. Acetyl-CoA synthase (propionate), EC 6.2.1.17
   ATP + CoA + Propionate (n-C3:0) → AMP + Propanoyl-CoA + Diphosphate  (cytosol)
   Genes: WP_020505309.1
2. Propionyl-CoA carboxylase, EC 6.4.1.3
   ATP + Bicarbonate + Propanoyl-CoA → ADP + H+ + (S)-Methylmalonyl-CoA + Phosphate  (cytosol)
Subsystem: Propanoate metabolism

1. Deoxycytidine kinase, EC 2.7.1.145, 2.7.1.213, 2.7.1.74
   ATP + Deoxycytidine → ADP + DCMP + H+  (cytosol)
Subsystem: Nucleotides and nucleic acids

1. 4 amino 5 hydroxymethyl 2 methylpyrimidine synthetase
   5-amino-1-(5-phospho-D-ribosyl)imidazole + H2O → 4-Amino-5-hydroxymethyl-2-methylpyrimidine + Glycolaldehyde + 0.5 O2 + Phosphate  (cytosol)
Subsystem: Coenzymes and prosthetic groups

1. Phosphoribosylaminoimidazole carboxylase, EC 4.1.1.21
   5-amino-1-(5-phospho-D-ribosyl)imidazole + CO2 ⇌ 5-amino-1-(5-phospho-D-ribosyl)imidazole-4-carboxylate + H+  (cytosol)
   Genes: WP_020506475.1 or (WP_020506474.1 and WP_020506475.1)
Subsystem: IMP Biosynthesis

1. Alcohol dehydrogenase  glycerol  NADP, EC 1.1.1.72
   D-Glyceraldehyde + H+ + NADPH → Glycerol + NADP+  (cytosol)
   Genes: WP_020502953.1
2. D-Glyceraldehyde dehydrogenase, EC 1.2.1.3
   D-Glyceraldehyde + H2O + NAD+ → (R)-Glycerate + 2 H+ + NADH  (cytosol)
   Genes: WP_020507448.1
Subsystem: Glycerolipid metabolism

1. Aldehyde dehydrogenase (indole-3-acetaldehyde, NAD), EC 1.2.1.3
   H2O + NAD+ + Indole 3 acetaldehyde → 2 H+ + NADH + Indole 3 acetate  (cytosol)
Subsystem: Tryptophan metabolism

1. S-adenosylmethione:2-demthylmenaquinone methyltransferase (menaquinone 8)
   2-Demethylmenaquinone 8 + S-Adenosyl-L-methionine + H+ → S-Adenosyl-L-homocysteine + Menaquinol 8  (cytosol)
   Genes: WP_020503090.1
Subsystem: Ubiquinone Biosynthesis

1. R R  butanediol dehydrogenase, EC 1.1.1.4
   NAD+ + R R 2 3 Butanediol ⇌ H+ + NADH + R Acetoin  (cytosol)
   Genes: WP_020503607.1
2. HCO3 equilibration reaction, EC 4.2.1.1
   CO2 + H2O ⇌ H+ + Bicarbonate  (cytosol)
   Genes: WP_020505503.1 (can also be spontaneous)
Subsystem: Butanoate metabolism

1. Cellobiose phosphorylase, EC 2.4.1.20
   Phosphate + Cellobiose ⇌ D-Glucose 1-phosphate + D-Glucose  (cytosol)
   Genes: WP_040528183.1
Subsystem: Cellulose Metabolism

1. Choline sulfate ABC transporter
   ATP [cytosol] + H2O [cytosol] + Choline sulfate [periplasm] → ADP [cytosol] + H+ [cytosol] + Phosphate [cytosol] + Choline sulfate [cytosol]
2. Urea transport via ABC system (periplasm)
   ATP [cytosol] + H2O [cytosol] + Urea [periplasm] → ADP [cytosol] + H+ [cytosol] + Phosphate [cytosol] + Urea [cytosol]
   Genes: WP_020508276.1 and WP_020508277.1 and WP_020508278.1 and WP_020508279.1 and WP_020508281.1
Subsystem: Transport, ABC system

1. CHOLINE-SULFATASE-RXN, EC 3.1.6.6
   H2O + Choline sulfate → Choline + H+ + Sulfate  (cytosol)
   Genes: WP_020508334.1
Subsystem: Alternate Carbon and Nitrogen source, Amines and Polyamines Metabolism

1. Cyanophycinase
   2 H2O + Cyanophycin (multi-Larginyl-poli [L--aspartic acid]) polimer (n+2) → L-Arginine + L-Aspartate + Cyanophycin (multi-Larginyl-poli [L--aspartic acid]) polimer (n)  (cytosol)
2. Cyanophycin sinthetase
   L-Arginine + L-Aspartate + 2 ATP + Cyanophycin (multi-Larginyl-poli [L--aspartic acid]) polimer (n) → 2 ADP + 2 H+ + 2 Phosphate + Cyanophycin (multi-Larginyl-poli [L--aspartic acid]) polimer (n+2)  (cytosol)
   Genes: WP_020504151.1
Subsystem: cyanophycin metabolism

1. Deoxyadenosine kinase, EC 2.7.1.76
   ATP + Deoxyadenosine → ADP + DAMP + H+  (cytosol)
2. Deoxyguanosine kinase, EC 2.7.1.113, 2.7.1.145, 2.7.1.74
   ATP + Deoxyguanosine → ADP + DGMP + H+  (cytosol)
Subsystem: Purine metabolism

1. DCMP deaminase, EC 3.5.4.12
   DCMP + H+ + H2O ⇌ DUMP + Ammonium  (cytosol)
   Genes: WP_020504397.1
2. DCTP deaminase, EC 3.5.4.13
   CTP + H+ + H2O → Ammonium + UTP  (cytosol)
   Genes: WP_020504709.1
Subsystem: Pyrimidine metabolism

1. DHORD3, EC 1.3.3.1
   (S)-Dihydroorotate + Menaquinone 6 ⇌ Orotate + Menaquinol 6  (cytosol)
   Genes: WP_020502954.1
Subsystem: UTP/CTP de novo Synthesis

1. GTP cyclohydrolase II
   GTP + 3 H2O → Formate + 2 H+ + Diphosphate + 2 5 Diamino 6 hydroxy 4 5 phosphoribosylamino pyrimidine  (cytosol)
   Genes: WP_020503347.1
2. Diaminohydroxyphosphoribosylaminopyrimidine deaminase
   H+ + H2O + 2 5 Diamino 6 hydroxy 4 5 phosphoribosylamino pyrimidine → 5-Amino-6-(5'-phosphoribosylamino)uracil + Ammonium  (cytosol)
   Genes: WP_020508036.1
Subsystem: Riboflavin metabolism

1. Fatty acid biosynthesis (n-C20:0)
   3 H+ + Malonyl-[acyl-carrier protein] + 2 NADPH + Octadecanoyl-ACP (n-C18:0ACP) → Acyl carrier protein + CO2 + H2O + 2 NADP+ + Eicosanoyl-ACP (n-C20:0)  (cytosol)
Subsystem: Fatty acid synthesis

1. D Fructose 1 phosphate D glyceraldehyde 3 phosphate lyase, EC 4.1.2.13
   D-Fructose 1-phosphate ⇌ Dihydroxyacetone phosphate + D-Glyceraldehyde  (cytosol)
2. Mannose 1 phosphate guanylyltransferase, EC 2.7.7.13
   GTP + H+ + D-Mannose 1-phosphate → GDP-D-mannose + Diphosphate  (cytosol)
   Genes: WP_020503207.1
Subsystem: Fructose and mannose metabolism

1. Formate dehydrogenase, EC 1.2.1.2
   Formate + NAD+ → CO2 + NADH  (cytosol)
   Genes: WP_020507517.1 and WP_020507518.1 and WP_020507519.1
Subsystem: Methane metabolism

1. 4-aminobutyrate/glutamate antiport
   4-Aminobutanoate [cytosol] + L-Glutamate [extracellular space] ⇌ L-Glutamate [cytosol] + 4-Aminobutanoate [extracellular space]
   Genes: WP_020504265.1
Subsystem: Putative Transporters

1. Glutathione peridoxase, EC 1.11.1.9
   2 Reduced glutathione + Hydrogen peroxide → Oxidized glutathione + 2 H2O  (cytosol)
   Genes: WP_026199483.1
Subsystem: Glutathione metabolism

1. Bidirectional [NiFe] Hydrogenase, EC 1.12.1.5
   H2 + NADP+ → H+ + NADPH  (cytosol)
   Genes: WP_020504156.1 and WP_020504157.1 and WP_020504159.1 and WP_020504160.1 and WP_020504162.1
Subsystem: Hydrogen production

1. Hydroxylamine reductase, EC 1.7.99.1
   2 H+ + NADH + Hydroxylamine → H2O + NAD+ + Ammonium  (cytosol)
   Genes: WP_020506500.1
Subsystem: Nitrite metabolism

1. 2-hydroxyhepta-2,4-diene-1,7-dioate isomerase
   2-Hydroxyhepta-2-4-dienedioate ⇌ 2-Oxohept-3-ene-1,7-dioate  (cytosol)
   Genes: WP_020508404.1
Subsystem: Tyrosine metabolism

1. Potassium transport out via proton antiport
   Potassium [cytosol] + H+ [extracellular space] → H+ [cytosol] + Potassium [extracellular space]
   Genes: WP_020507158.1 or WP_020507160.1 or WP_020507162.1 or WP_020507594.1 or WP_040528614.1
Subsystem: Channel-type facilitator

1. Lactate dehydrogenase
   Menaquinol 8 + 2 Pyruvate + Dihydrolipoyl carrier protein LarG ⇌ 2 D-Lactate + Menaquinone 8 + Lipoyl carrier protein LarG  (cytosol)
Subsystem: Anaplerotic Pathway

1. Dihydrolipoamide dehydrogenase
   NAD+ + Dihydrolipoyl carrier protein LarG → H+ + NADH + Lipoyl carrier protein LarG  (cytosol)
2. SER AL, EC 4.3.1.19
   L-Serine → H+ + Pyruvate + Ammonia  (cytosol)
   Genes: WP_020502972.1
Subsystem: Glycine, serine and threonine metabolism

1. Alpha glucosidase, EC 3.2.1.20
   H2O + Maltose → 2 D-Glucose  (cytosol)
   Genes: WP_020504417.1
Subsystem: Starch and sucrose metabolism

1. 5-Methylcytosine aminohydrolase, EC 3.5.4.1
   H+ + H2O + 5-Methylcytosine ⇌ Ammonium + Thymine  (cytosol)
   Genes: WP_020504366.1
Subsystem: Nucleotide Metabolism

1. 2C-methyl-D-erythritol 2,4 cyclodiphosphate dehydratase
   2-C-methyl-D-erythritol 2,4-cyclodiphosphate + H+ → 1-hydroxy-2-methyl-2-(E)-butenyl 4-diphosphate + H2O  (cytosol)
   Genes: WP_040527635.1
Subsystem: Polyprenyl Metabolism

1. Mehler reaction, EC 1.6.3.2
   H+ + NADPH + 0.5 O2 → H2O + NADP+  (cytosol)
   Genes: WP_020506307.1
Subsystem: Photosynthesis

1. Methylmalonate-semialdehyde dehydrogenase (propanol), EC 1.2.1.87
   CoA + NAD+ + Propanal ⇌ H+ + NADH + Propanoyl-CoA  (cytosol)
Subsystem: 1 2 Propanediol Catabolism

1. Mannitol dehydrogenase (fructose), EC 1.1.1.67
   NAD+ + D-Mannitol → D-Fructose + H+ + NADH  (cytosol)
   Genes: WP_020507101.1
2. Mannitol dehydrogenase, EC 1.1.1.255
   NAD+ + D-Mannitol ⇌ H+ + D-Mannose + NADH  (cytosol)
   Genes: WP_020507101.1
Subsystem: Mannitol Metabolism

1. Ammomnium proton dissociation
   H+ + Ammonia ⇌ Ammonium  (cytosol)
   Genes: none (spontaneous)
Subsystem: Other

1. Nucleoside-triphosphatase (ATP), EC 3.6.4.9
   ATP + H2O → ADP + H+ + Phosphate  (cytosol)
   Genes: WP_020502932.1 or WP_020505438.1 or WP_020507567.1
2. ATP maintenance requirement, EC 3.6.1.15, 3.6.1.3, 3.6.1.5
   ATP + H2O → ADP + H+ + Phosphate  (cytosol)
   Genes: none (spontaneous)
Subsystem: Biomass and maintenance functions

1. Nitrite Reductase (hydroxylamine forming)
   5 H+ + Nitrite + 2 Ferredoxin (reduced form 4:2) → H2O + 2 Ferredoxin (oxidized form 4:2) + Hydroxylamine  (cytosol)
Subsystem: Nitrate Reduction Pathway

1. Oxalate decarboxylase, EC 4.1.1.2
   H+ + Oxalate → CO2 + Formate  (cytosol)
Subsystem: Photorespiration/Glyoxylate Degredation

1. Pyruvate dehydrogenase (lipoamide), EC 1.2.4.1
   H+ + Pyruvate + Lipoamide → CO2 + S-Acetyldihydrolipoamide  (cytosol)
   Genes: WP_020506964.1
2. Pyruvate dehydrogenase (dihydrolipoamide) reversible, EC 2.3.1.12
   CoA + S-Acetyldihydrolipoamide ⇌ Acetyl-CoA + Dihydrolipoamide  (cytosol)
   Genes: WP_020506965.1
Subsystem: Gluconeogenesis

1. Polyphosphate kinase
   ATP + Diphosphate → ADP + Inorganic triphosphate  (cytosol)
   Genes: WP_020504284.1 or WP_020507913.1
2. Polyphosphate kinase
   ATP + Phosphate → ADP + Diphosphate  (cytosol)
   Genes: WP_020504284.1 or WP_020507913.1
Subsystem: Respiration

1. Peroxidase (multiple substrates), EC 1.11.1.7
   Hydrogen peroxide + Methanol → Formaldehyde + 2 H2O  (cytosol)
   Genes: WP_020507572.1
Subsystem: Redox Metabolism

1. Phosphoribulokinase, EC 2.7.1.19
   ATP + D-Ribulose 5-phosphate → ADP + H+ + D-Ribulose 1,5-bisphosphate  (cytosol)
Subsystem: Calvin cycle/Pentose phosphate pathway

1. Pyridoxine oxidase, EC 1.4.3.5
   O2 + Pyridoxine → Hydrogen peroxide + Pyridoxal  (cytosol)
   Genes: WP_020503898.1 or WP_020504885.1
Subsystem: Vitamin B6 metabolism

1. Pyridoxal oxidase, EC 1.4.3.5
   2 Hydrogen peroxide + Pyridoxamine → 2 H2O + Ammonium + 0.5 O2 + Pyridoxal  (cytosol)
   Genes: WP_020503898.1
Subsystem: Pyridoxine Metabolism

1. Raffinose hydrolase, EC 3.2.1.26
   H2O + Raffinose → D-Fructose + Melibiose  (periplasm)
Subsystem: Alternate Carbon source

1. Ribulose-bisphosphate carboxylase, EC 4.1.1.39
   O2 + D-Ribulose 1,5-bisphosphate → 2-Phosphoglycolate + 3-Phospho-D-glycerate + 2 H+  (cytosol)
   Genes: WP_020507467.1 and WP_020507468.1
Subsystem: Carbon fixation

1. Succinyl-coA reductase (NADPH), EC 1.2.1.76
   H+ + NADPH + Succinyl-CoA ⇌ CoA + NADP+ + Succinic semialdehyde  (cytosol)
   Genes: WP_020503845.1
Subsystem: Oxidoreduction of electron transfer metabolites

1. Succinate transport via ABC system
   ATP [cytosol] + H2O [cytosol] + Succinate [extracellular space] → ADP [cytosol] + H+ [cytosol] + Phosphate [cytosol] + Succinate [cytosol]
   Genes: WP_020505016.1
Subsystem: SUCC transport

1. Hydrogen peroxide reductase (thioredoxin), EC 1.11.1.16
   Hydrogen peroxide + Reduced thioredoxin → 2 H2O + Oxidized thioredoxin  (cytosol)
   Genes: (WP_020503205.1 and WP_026199833.1) or (WP_020506391.1 and WP_026199833.1) or (WP_020506396.1 and WP_026199833.1)
Subsystem: Cofactor and Prosthetic Group Metabolism

1. Urease, EC 3.5.1.5
   2 H+ + H2O + Urea → CO2 + 2 Ammonium  (cytosol)
   Genes: (WP_020507858.1 and WP_020507859.1 and WP_020507860.1) or (WP_020507852.1 and WP_020507853.1 and WP_020507854.1 and WP_020507858.1 and WP_020507859.1 and WP_020507860.1 and WP_020507861.1)
Subsystem: UREA CYCLE